Aromatic Compounds Degradation, B Ketoadipate pathway in Lactobacillus kimchiensis DSM 24716
Subsystem of EMBL GEMs Lactobacillus kimchiensis DSM 24716, a genome-scale metabolic model of Lactobacillus kimchiensis DSM 24716. It holds 6 reactions and 2 genes.
The model file names no subsystems; reactions are grouped by the subsystem or pathway that their identifiers have in BiGG, VMH, KEGG or MetaCyc, so a group may be only a fragment of its pathway.

- 4-Hydroxybenzoate + H+ + NADPH + O2 -> H2O + NADP+ + 3,4-Dihydroxybenzoate in the cytosol. 4 hydroxybenzoate NADPHoxygen oxidoreductase  3 hydroxylating (EC 1.14.13.33), no gene assigned.
- O2 + 3,4-Dihydroxybenzoate -> 2 H+ + Cis,cis-Butadiene-1,2,4-tricarboxylate in the cytosol. Protocatechuate 3 4 dioxygenase (EC 1.13.11.3), no gene assigned.
- H+ + Cis,cis-Butadiene-1,2,4-tricarboxylate -> 4-Carboxymuconolactone in the cytosol. MUCCY kt (EC 5.5.1.2), no gene assigned.
- H+ + 4-Carboxymuconolactone -> CO2 + 5-Oxo-4,5-dihydrofuran-2-acetate in the cytosol. 4CMLCL kt (EC 4.1.1.44), encoded by WP_057881125.1.
- H2O + 5-Oxo-4,5-dihydrofuran-2-acetate -> H+ + 3-Oxoadipate in the cytosol. 3-oxoadipate enol-lactone hydrolase (EC 3.1.1.24), encoded by WP_057881133.1.
- Succinyl-CoA + 3-Oxoadipate -> 3-Oxoadipyl-CoA + Succinate in the cytosol. 3-oxoadipate CoA-transferase (EC 2.8.3.6), no gene assigned.